Glycine biosynthesis in Bacteroides salyersiae CL02T12C01

Class: Amino-acid biosynthesis. Proteins placed by automatic annotation (unreviewed entries).

Sub-pathway: glycine from L-serine
Step 1 of 1: glycine hydroxymethyltransferase (EC 2.1.2.1). Genes: glyA (HMPREF1071_02959, I9SXX4)
  (6R)-5,10-methylene-5,6,7,8-tetrahydrofolate + glycine + H2O = (6S)-5,6,7,8-tetrahydrofolate + L-serine [RHEA:15481]
